Ectoine biosynthesis in Sphingobium vermicomposti

Class: Amine and polyamine biosynthesis. Proteins placed by automatic annotation (unreviewed entries).

Sub-pathway: L-ectoine from L-aspartate 4-semialdehyde
Step 1 of 3: diaminobutyrate--2-oxoglutarate transaminase (EC 2.6.1.76). Genes: FHS54_000739 (A0A846M4W8)
  L-2,4-diaminobutanoate + 2-oxoglutarate = L-aspartate 4-semialdehyde + L-glutamate [RHEA:11160]
Step 2 of 3: diaminobutyrate acetyltransferase (EC 2.3.1.178). Genes: ectA (FHS54_000740, A0A846M5B4)
  L-2,4-diaminobutanoate + acetyl-CoA = (2S)-4-acetamido-2-aminobutanoate + CoA + H(+) [RHEA:16901]
Step 3 of 3: ectoine synthase (EC 4.2.1.108). Genes: ectC (FHS54_000738, A0A846M189)
  (2S)-4-acetamido-2-aminobutanoate = L-ectoine + H2O [RHEA:17281]
